Enterobacterial common antigen biosynthesis in Cedecea neteri

Class: Bacterial outer membrane biogenesis. Proteins placed by automatic annotation (unreviewed entries).

Member: dTDP-4-amino-4,6-dideoxygalactose transaminase (EC 2.6.1.59). Genes: wecE (JT31_11675, A0A089PXY1)
  dTDP-4-amino-4,6-dideoxy-alpha-D-galactose + 2-oxoglutarate = dTDP-4-dehydro-6-deoxy-alpha-D-glucose + L-glutamate [RHEA:10368]
Member: UDP-N-acetylglucosamine 2-epimerase (non-hydrolyzing) (EC 5.1.3.14). Genes: wecB (JT31_11690, A0A089RFF8)
  UDP-N-acetyl-alpha-D-glucosamine = UDP-N-acetyl-alpha-D-mannosamine [RHEA:17213]
Member: UDP-N-acetyl-D-mannosamine dehydrogenase (EC 1.1.1.336). Genes: wecC (JT31_11685, A0A089Q456)
  UDP-N-acetyl-alpha-D-mannosamine + 2 NAD(+) + H2O = UDP-N-acetyl-alpha-D-mannosaminouronate + 2 NADH + 3 H(+) [RHEA:25780]
Member: lipopolysaccharide N-acetylmannosaminouronosyltransferase (EC 2.4.1.180). Genes: wecG (JT31_11655, A0A089PYU5)
  UDP-N-acetyl-alpha-D-mannosaminouronate + N-acetyl-alpha-D-glucosaminyl-di-trans,octa-cis-undecaprenyl diphosphate = beta-D-ManNAcA-(1->4)-alpha-D-GlcNAc-di-trans,octa-cis-undecaprenyl diphosphate + UDP + H(+) [RHEA:28366]
Member: TDP-N-acetylfucosamine:lipid II N-acetylfucosaminyltransferase (EC 2.4.1.325). Genes: wecF (JT31_11665, A0A089RFF2)
  beta-D-ManNAcA-(1->4)-alpha-D-GlcNAc-di-trans,octa-cis-undecaprenyl diphosphate + dTDP-4-acetamido-4,6-dideoxy-alpha-D-galactose = alpha-D-FucNAc4-(1->4)-beta-D-ManNAcA-(1->4)-D-GlcNAc-undecaprenyl diphosphate + dTDP + H(+) [RHEA:28759]
Member: dTDP-4-amino-4,6-dideoxy-D-galactose acyltransferase (EC 2.3.1.210). Genes: wecD (JT31_11680, A0A089PYV1)
  dTDP-4-amino-4,6-dideoxy-alpha-D-galactose + acetyl-CoA = dTDP-4-acetamido-4,6-dideoxy-alpha-D-galactose + CoA + H(+) [RHEA:34443]
Other members. Genes: wzxE (JT31_11670, A0A089Q1Z5), wzzE (JT31_11695, A0A089Q1Z9), wzyE (JT31_11660, A0A089Q449), wecH (JT31_12750, A0A089RG32)
